Pathway: Phenylalanine, tyrosine and tryptophan biosynthesis - Leclercia sp. W17
KEGG pathway lee00400
Organism: Leclercia sp. W17 (Prokaryotes > Bacteria > Enterobacteria > Leclercia)
Genes are placed on KEGG's reference pathway by orthology. The organism may not use every step.
Class: Metabolism > Amino acid metabolism

Shikimate pathway, phosphoenolpyruvate + erythrose-4P => chorismate (module M00022, complete in this genome)
Step 1: Phosphoenolpyruvate + D-Erythrose 4-phosphate => 2-Dehydro-3-deoxy-D-arabino-heptonate 7-phosphate. Phosphoenolpyruvate + D-Erythrose 4-phosphate + H2O <=> 2-Dehydro-3-deoxy-D-arabino-heptonate 7-phosphate + Orthophosphate (R01826, EC 2.5.1.54). Catalysed by 3-deoxy-7-phosphoheptulonate synthase: DVA44_05665, DVA44_14020, DVA44_17090.
Step 2: 2-Dehydro-3-deoxy-D-arabino-heptonate 7-phosphate => 3-Dehydroquinate. 2-Dehydro-3-deoxy-D-arabino-heptonate 7-phosphate <=> 3-Dehydroquinate + Orthophosphate (R03083, EC 4.2.3.4). Catalysed by 3-dehydroquinate synthase: DVA44_01775.
Step 3: 3-Dehydroquinate <=> 3-Dehydroshikimate. 3-Dehydroquinate <=> 3-Dehydroshikimate + H2O (R03084, EC 4.2.1.10). Catalysed by 3-dehydroquinate dehydratase II: aroQ (DVA44_02390).
Step 4: 3-Dehydroshikimate <=> Shikimate. Shikimate + NADP+ <=> 3-Dehydroshikimate + NADPH + H+ (R02413, EC 1.1.1.25). Catalysed by shikimate dehydrogenase: DVA44_02230.
Step 5: Shikimate => Shikimate 3-phosphate. ATP + Shikimate <=> ADP + Shikimate 3-phosphate (R02412, EC 2.7.1.71). Catalysed by shikimate kinase: DVA44_01770, DVA44_18870.
Step 6: Shikimate 3-phosphate <=> 5-O-(1-Carboxyvinyl)-3-phosphoshikimate. Phosphoenolpyruvate + Shikimate 3-phosphate <=> Orthophosphate + 5-O-(1-Carboxyvinyl)-3-phosphoshikimate (R03460, EC 2.5.1.19). Catalysed by 3-phosphoshikimate 1-carboxyvinyltransferase: aroA (DVA44_16030).
Step 7: 5-O-(1-Carboxyvinyl)-3-phosphoshikimate => Chorismate. 5-O-(1-Carboxyvinyl)-3-phosphoshikimate <=> Chorismate + Orthophosphate (R01714, EC 4.2.3.5). Catalysed by chorismate synthase: DVA44_06750.

Tryptophan biosynthesis, chorismate => tryptophan (module M00023, complete in this genome)
Step 1: Chorismate => Anthranilate. Chorismate + Ammonia <=> Anthranilate + Pyruvate + H2O (R00985, EC 4.1.3.27). Catalysed by anthranilate synthase component I: DVA44_10385; anthranilate synthase/phosphoribosyltransferase: DVA44_10380. Alternatively: Chorismate + L-Glutamine <=> Anthranilate + Pyruvate + L-Glutamate (R00986, EC 4.1.3.27). Catalysed by anthranilate synthase component I: DVA44_10385; anthranilate synthase/phosphoribosyltransferase: DVA44_10380.
Step 2: Anthranilate <=> N-(5-Phospho-D-ribosyl)anthranilate. N-(5-Phospho-D-ribosyl)anthranilate + Diphosphate <=> Anthranilate + 5-Phospho-alpha-D-ribose 1-diphosphate (R01073, EC 2.4.2.18). Catalysed by anthranilate synthase/phosphoribosyltransferase: DVA44_10380.
Step 3: N-(5-Phospho-D-ribosyl)anthranilate <=> 1-(2-Carboxyphenylamino)-1-deoxy-D-ribulose 5-phosphate (R03509, EC 5.3.1.24). Catalysed by indole-3-glycerol phosphate synthase / phosphoribosylanthranilate isomerase: DVA44_10375.
Step 4: 1-(2-Carboxyphenylamino)-1-deoxy-D-ribulose 5-phosphate <=> Indoleglycerol phosphate. 1-(2-Carboxyphenylamino)-1-deoxy-D-ribulose 5-phosphate <=> Indoleglycerol phosphate + CO2 + H2O (R03508, EC 4.1.1.48). Catalysed by indole-3-glycerol phosphate synthase / phosphoribosylanthranilate isomerase: DVA44_10375.
Step 5: Indoleglycerol phosphate <=> L-Tryptophan. L-Serine + Indoleglycerol phosphate <=> L-Tryptophan + D-Glyceraldehyde 3-phosphate + H2O (R02722, EC 4.2.1.20). Catalysed by tryptophan synthase alpha chain: DVA44_10365; tryptophan synthase beta chain: trpB (DVA44_10370).

Phenylalanine biosynthesis, chorismate => phenylpyruvate => phenylalanine (module M00024, complete in this genome)
Step 1: Chorismate <=> Prephenate (R01715, EC 5.4.99.5). Catalysed by chorismate mutase / prephenate dehydratase: DVA44_05680; chorismate mutase / prephenate dehydrogenase: DVA44_05670.
Step 2: Prephenate => Phenylpyruvate. Prephenate <=> Phenylpyruvate + H2O + CO2 (R01373, EC 4.2.1.51). Catalysed by chorismate mutase / prephenate dehydratase: DVA44_05680.
Step 3: Phenylpyruvate <=> L-Phenylalanine. L-Phenylalanine + 2-Oxoglutarate <=> Phenylpyruvate + L-Glutamate (R00694, EC 2.6.1.1, 2.6.1.57, 2.6.1.9). Catalysed by aspartate aminotransferase: DVA44_15930; histidinol-phosphate aminotransferase: DVA44_08030; aromatic-amino-acid transaminase: DVA44_22310.

Tyrosine biosynthesis, chorismate => HPP => tyrosine (module M00025, complete in this genome)
Step 1: Chorismate <=> Prephenate. Reaction R01715 (DVA44_05680, DVA44_05670), as in step 1 of module M00024.
Step 2: Prephenate <=> 3-(4-Hydroxyphenyl)pyruvate. Prephenate + NAD+ <=> 3-(4-Hydroxyphenyl)pyruvate + CO2 + NADH + H+ (R01728, EC 1.3.1.12). Catalysed by chorismate mutase / prephenate dehydrogenase: DVA44_05670.
Step 3: 3-(4-Hydroxyphenyl)pyruvate <=> L-Tyrosine. L-Tyrosine + 2-Oxoglutarate <=> 3-(4-Hydroxyphenyl)pyruvate + L-Glutamate (R00734, EC 2.6.1.1, 2.6.1.57, 2.6.1.9). Catalysed by aspartate aminotransferase: DVA44_15930; histidinol-phosphate aminotransferase: DVA44_08030; aromatic-amino-acid transaminase: DVA44_22310.

Further reactions
  Prephenate => L-Arogenate. Oxaloacetate + L-Arogenate <=> L-Aspartate + Prephenate (R01731, EC 2.6.1.57). Catalysed by aromatic-amino-acid transaminase: DVA44_22310.
  L-Arogenate => L-Phenylalanine. L-Arogenate <=> L-Phenylalanine + H2O + CO2 (R00691, EC 4.2.1.51). Catalysed by chorismate mutase / prephenate dehydratase: DVA44_05680.
  Shikimate <=> 3-Dehydroshikimate. Shikimate + PQQ <=> 3-Dehydroshikimate + PQQH2 (R02415, EC 1.1.5.8). Catalysed by quinate dehydrogenase (quinone): DVA44_11390, DVA44_16620.
  Indoleglycerol phosphate <=> Indole. Indoleglycerol phosphate <=> Indole + D-Glyceraldehyde 3-phosphate (R02340, EC 4.2.1.20). Catalysed by tryptophan synthase alpha chain: DVA44_10365; tryptophan synthase beta chain: trpB.
  Indole => L-Tryptophan. L-Serine + Indole <=> L-Tryptophan + H2O (R00674, EC 4.2.1.20). Catalysed by tryptophan synthase alpha chain: DVA44_10365; tryptophan synthase beta chain: trpB.
  Quinate <=> 3-Dehydroquinate. Quinate + PQQ <=> PQQH2 + 3-Dehydroquinate (R01873, EC 1.1.5.8). Catalysed by quinate dehydrogenase (quinone): DVA44_11390, DVA44_16620.

Modules complete in this genome
  Shikimate pathway, phosphoenolpyruvate + erythrose-4P => chorismate (M00022)
  Tryptophan biosynthesis, chorismate => tryptophan (M00023)
  Phenylalanine biosynthesis, chorismate => phenylpyruvate => phenylalanine (M00024)
  Tyrosine biosynthesis, chorismate => HPP => tyrosine (M00025)
